L-proline biosynthesis in Anabas testudineus

Class: Amino-acid biosynthesis. Proteins placed by automatic annotation (unreviewed entries).

Sub-pathway: L-glutamate 5-semialdehyde from L-glutamate
Step 2 of 2: glutamate-5-semialdehyde dehydrogenase (EC 1.2.1.41); glutamate 5-kinase (EC 2.7.2.11). Genes: ALDH18A1 (A0A3Q1IE21)
  L-glutamate 5-semialdehyde + phosphate + NADP(+) = L-glutamyl 5-phosphate + NADPH + H(+) [RHEA:19541]
  L-glutamate + ATP = L-glutamyl 5-phosphate + ADP [RHEA:14877]

Sub-pathway: L-glutamate 5-semialdehyde from L-ornithine
Step 1 of 1: ornithine aminotransferase (EC 2.6.1.13). Genes: OAT (A0A3Q1GZP5)
  a 2-oxocarboxylate + L-ornithine = L-glutamate 5-semialdehyde + an L-alpha-amino acid [RHEA:13877]
  L-ornithine + 2-oxoglutarate = L-glutamate 5-semialdehyde + L-glutamate [RHEA:25160]

Sub-pathway: L-proline from L-glutamate 5-semialdehyde
Step 1 of 1: pyrroline-5-carboxylate reductase (EC 1.5.1.2). Genes: ENSATEG00000001642.3 (A0A3Q1H444), ENSATEG00000024221.3 (A0A3Q1JVH3), ENSATEG00000019873.3 (A0A7N5ZRX2)
  L-proline + NAD(+) = (S)-1-pyrroline-5-carboxylate + NADH + 2 H(+) [RHEA:14105]
  L-proline + NADP(+) = (S)-1-pyrroline-5-carboxylate + NADPH + 2 H(+) [RHEA:14109]
Step 1 of 1: pyrroline-5-carboxylate reductase (EC 1.5.1.2). Genes: ENSATEG00000019873.3 (A0A3Q1JEE2)
  L-proline + NADP(+) = (S)-1-pyrroline-5-carboxylate + NADPH + 2 H(+) [RHEA:14109]
  L-proline + NAD(+) = (S)-1-pyrroline-5-carboxylate + NADH + 2 H(+) [RHEA:14105]
